# Cell cycle organisation > germline development > gamete fusion > gamete membrane fusogen (HAP2)

Organism: Musa acuminata
Source: MapMan bin assignment (PLAZA 5.0)

Genes assigned to this bin (1):
- Ma01_g12070

Identifier: 13.7.2.1
Parent bin: Cell cycle organisation > germline development > gamete fusion
